Gut microbiome atlas model msp_1799: Fatty Acid Degradation
Organism: unclassified Veillonella (metagenomic species pangenome msp_1799)
4 reactions.
The model file names no subsystems; reactions are grouped by the subsystem or pathway that their identifiers have in BiGG, VMH, KEGG or MetaCyc, so a group may be only a fragment of its pathway.

1. (S)-3-Hydroxybutanoyl-CoA:NAD+ oxidoreductase, EC 1.1.1.35, 1.1.1.211
   NADH + H+ + Acetoacetyl-CoA => NAD + (S)-3-Hydroxybutyryl-CoA  (cytosol)

2. (S)-3-Hydroxybutanoyl-CoA hydro-lyase, EC 4.2.1.17
   (S)-3-Hydroxybutyryl-CoA <=> H2O + Crotonyl-CoA  (cytosol)

3. primary_alcohol:NAD+ oxidoreductase, EC 1.1.1.1, 1.1.1.71
   NADH + H+ + RCHO => NAD + 1-Alcohol  (cytosol)

4. Rubredoxin:NAD+ oxidoreductase, EC 1.18.1.1, 1.18.1.4
   NAD + Reduced rubredoxin <=> NADH + H+ + Oxidized rubredoxin  (cytosol)